Vitamin B6 metabolism in Pseudomonas putida DLL E4
Subsystem of AGORA2 Pseudomonas putida DLL E4, a genome-scale metabolic model of Pseudomonas putida DLL E4, version 2.01. It holds 13 reactions and 13 genes.
Reactions are grouped by the subsystem they have in other AGORA2 strains.

reaction | equation | compartment | EC | gene rule | PMID
E4PD: Erythrose 4-phosphate dehydrogenase | D-Erythrose 4-phosphate + Water + Nicotinamide adenine dinucleotide <=> 4-Phospho-D-erythronate + 2 proton + Nicotinamide adenine dinucleotide - reduced | cytoplasm | 1.2.1.72 | Pseudomonas_putida_DLL_E4__.RAST.CDS.1372 or Pseudomonas_putida_DLL_E4__.RAST.CDS.2642 or Pseudomonas_putida_DLL_E4__.RAST.CDS.1037 or Pseudomonas_putida_DLL_E4__.RAST.CDS.5480 | -
PERD: Erythronate 4-phosphate (4per) dehydrogenase | 4-Phospho-D-erythronate + Nicotinamide adenine dinucleotide <=> proton + Nicotinamide adenine dinucleotide - reduced + 2-Oxo-3-hydroxy-4-phosphobutanoate | cytoplasm | 1.1.1.290 | Pseudomonas_putida_DLL_E4__.RAST.CDS.2063 | -
OHPBAT: O-Phospho-4-hydroxy-L-threonine:2-oxoglutarate aminotransferase | L-glutamate + 2-Oxo-3-hydroxy-4-phosphobutanoate <=> 2-Oxoglutarate + O-Phospho-4-hydroxy-L-threonine | cytoplasm | 2.6.1.52 | Pseudomonas_putida_DLL_E4__.RAST.CDS.1774 | -
4HTHRS: 4-Hydroxy-L-threonine synthase | Water + O-Phospho-4-hydroxy-L-threonine => 4-Hydroxy-L-threonine + hydrogenphosphate | cytoplasm | 4.2.3.1 | Pseudomonas_putida_DLL_E4__.RAST.CDS.688 or Pseudomonas_putida_DLL_E4__.RAST.CDS.1114 or Pseudomonas_putida_DLL_E4__.RAST.CDS.1463 | -
PHTHRDH: NAD-dependent threonine 4-phosphate dehydrogenase | Nicotinamide adenine dinucleotide + O-Phospho-4-hydroxy-L-threonine <=> 2-Amino-3-oxo-4-phosphonooxybutyrate + proton + Nicotinamide adenine dinucleotide - reduced | cytoplasm | 1.1.1.262 | Pseudomonas_putida_DLL_E4__.RAST.CDS.415 | -
PDX5PSYN: pyridoxine 5-phosphate synthase | 3-Amino-2-oxopropyl phosphate + 1-deoxy-D-xylulose 5-phosphate => 2 Water + proton + Pyridoxine 5-phosphate + hydrogenphosphate | cytoplasm | 2.6.99.2 | Pseudomonas_putida_DLL_E4__.RAST.CDS.4863 | -
PDX5PO: Pyridoxine 5-Phosphate Oxidase | O2 + Pyridoxine 5-phosphate => Hydrogen peroxide + Pyridoxal 5-phosphate | cytoplasm | 1.4.3.5 | Pseudomonas_putida_DLL_E4__.RAST.CDS.4782 | -
PDX5PO2: pyridoxine 5-phosphate oxidase (anaerboic | Nicotinamide adenine dinucleotide + Pyridoxine 5-phosphate => proton + Nicotinamide adenine dinucleotide - reduced + Pyridoxal 5-phosphate | cytoplasm | 1.4.3.5 | - | -
PLPS: Pyridoxine biosynthesis glutamine amidotransferase | Glyceraldehyde 3-phosphate + L-glutamine + D-ribulose 5-phosphate(2-) => L-glutamate + 3 Water + proton + hydrogenphosphate + Pyridoxal 5-phosphate | cytoplasm | 2.4.2.- | - | -
PYDAMK: Pyridoxamine Kinase | ATP + Pyridoxamine => ADP + proton + Pyridoxamine 5-phosphate | cytoplasm | 2.7.1.35 | Pseudomonas_putida_DLL_E4__.RAST.CDS.6097 | -
PYAM5POr: Pyridoxamine 5-Phosphate Oxidase | Water + O2 + Pyridoxamine 5-phosphate => Hydrogen peroxide + Ammonium + Pyridoxal 5-phosphate | cytoplasm | 1.4.3.5 | Pseudomonas_putida_DLL_E4__.RAST.CDS.4782 | -
PYDXK: Pyridoxal Kinase | ATP + Pyridoxal => ADP + proton + Pyridoxal 5-phosphate | cytoplasm | 2.7.1.35 | Pseudomonas_putida_DLL_E4__.RAST.CDS.6097 | -
PYDXNK: Pyridoxine Kinase | ATP + Pyridoxine => ADP + proton + Pyridoxine 5-phosphate | cytoplasm | 2.7.1.35 | Pseudomonas_putida_DLL_E4__.RAST.CDS.6097 | -

Genes: Pseudomonas_putida_DLL_E4__.RAST.CDS.688, Pseudomonas_putida_DLL_E4__.RAST.CDS.1114, Pseudomonas_putida_DLL_E4__.RAST.CDS.1463, Pseudomonas_putida_DLL_E4__.RAST.CDS.1372, Pseudomonas_putida_DLL_E4__.RAST.CDS.2642, Pseudomonas_putida_DLL_E4__.RAST.CDS.1037, Pseudomonas_putida_DLL_E4__.RAST.CDS.5480, Pseudomonas_putida_DLL_E4__.RAST.CDS.1774, Pseudomonas_putida_DLL_E4__.RAST.CDS.4782, Pseudomonas_putida_DLL_E4__.RAST.CDS.4863, Pseudomonas_putida_DLL_E4__.RAST.CDS.2063, Pseudomonas_putida_DLL_E4__.RAST.CDS.415, Pseudomonas_putida_DLL_E4__.RAST.CDS.6097